aerobic respiration I (cytochrome c)

Organism: Daucus carota subsp. Sativus
Source: CarrotCyc enzyme list, placed on PMN pathways by enzyme name (computationally predicted pathway/genome database)

Steps:
1. 5 H+ [in] + NADH [in] + a ubiquinone <=> 4 H+ [out] + NAD+ [in] + a ubiquinol (EC 7.1.1.2; NADH-DEHYDROG-A-RXN; location: inner membrane (sensu Gram-negative Bacteria))
   enzyme: NADH:ubiquinone oxidoreductase (H+-transporting), encoded by DCAR_032432, DCAR_032435, DCAR_032437, DCAR_032439, DCAR_032440, DCAR_032441, DCAR_032449, DCAR_032454, DCAR_032460, DCAR_022566, DCAR_018446, DCAR_022973, DCAR_005908, DCAR_016383, DCAR_016635, DCAR_018912, DCAR_017304, DCAR_007011, DCAR_019791, DCAR_011353, DCAR_015141, DCAR_032222, DCAR_012818, DCAR_004435, DCAR_004694, DCAR_013214, DCAR_001523, DCAR_014159, DCAR_013570, DCAR_029715, DCAR_002637, DCAR_010342, DCAR_004357, DCAR_001258, DCAR_031187, DCAR_004436, DCAR_023590, DCAR_023961, DCAR_025955, DCAR_010652, DCAR_022340, DCAR_025811, DCAR_016384, DCAR_022476, DCAR_025284, DCAR_022732, DCAR_031657, DCAR_020275, DCAR_032488, DCAR_032489, DCAR_032530, DCAR_032536, DCAR_032539, DCAR_032540, DCAR_032541, DCAR_032546, DCAR_027363, DCAR_027069, DCAR_031202, DCAR_028366, DCAR_022339, DCAR_030570
   enzyme: NADH:ubiquinone oxidoreductase, encoded by DCAR_006357, DCAR_008071, DCAR_013180, DCAR_004134, DCAR_012979, DCAR_019198, DCAR_028133, DCAR_018950
2. a ubiquinol + 2 oxidized c-type cytochrome [out] => 2 H+ [out] + a ubiquinone + 2 reduced c-type cytochrome [out] (EC 7.1.1.8; 1.10.2.2-RXN)
   enzyme: ubiquinol-cytochrome C oxidoreductase, encoded by DCAR_032458, DCAR_005653, DCAR_011045, DCAR_011303, DCAR_001595, DCAR_023806
3. dioxygen [in] + 8 H+ [in] + 4 reduced c-type cytochrome [out] => 4 H+ [out] + 2 H2O [in] + 4 oxidized c-type cytochrome [out] (EC 7.1.1.9; CYTOCHROME-C-OXIDASE-RXN)
   enzyme: cytochrome c oxidase, encoded by DCAR_030643, DCAR_030771, DCAR_016570, DCAR_031019, DCAR_029940, DCAR_019827, DCAR_018831, DCAR_019206, DCAR_028894, DCAR_022878, DCAR_019926, DCAR_032446, DCAR_032452, DCAR_032457, DCAR_006192, DCAR_007248, DCAR_023136, DCAR_018807, DCAR_021197, DCAR_007971, DCAR_016744, DCAR_020125, DCAR_019654, DCAR_006567, DCAR_007423, DCAR_021898, DCAR_008177, DCAR_017461, DCAR_017834, DCAR_005049, DCAR_005947, DCAR_008658, DCAR_005200, DCAR_017708, DCAR_018027, DCAR_006834, DCAR_008452, DCAR_014012, DCAR_007489, DCAR_015649, DCAR_006705, DCAR_015683, DCAR_005949, DCAR_006939, DCAR_014583, DCAR_007334, DCAR_006349, DCAR_014605, DCAR_010404, DCAR_016048, DCAR_013182, DCAR_009284, DCAR_010949, DCAR_003471, DCAR_000944, DCAR_001397, DCAR_002563, DCAR_003841, DCAR_002229, DCAR_003637, DCAR_003689, DCAR_010671, DCAR_002590, DCAR_003094, DCAR_012236, DCAR_004414, DCAR_001096, DCAR_002083, DCAR_003020, DCAR_000719, DCAR_002592, DCAR_002699, DCAR_003185, DCAR_003192, DCAR_001204, DCAR_001793, DCAR_012842, DCAR_011068, DCAR_002968, DCAR_000757, DCAR_002957, DCAR_014430, DCAR_003419, DCAR_030147, DCAR_003062, DCAR_001108, DCAR_009597, DCAR_015987, DCAR_010208, DCAR_012938, DCAR_011095, DCAR_029945, DCAR_014498, DCAR_015199, DCAR_030711, DCAR_002991, DCAR_015755, DCAR_029294, DCAR_001446, DCAR_001911, DCAR_010898, DCAR_003017, DCAR_011245, DCAR_014471, DCAR_004618, DCAR_013398, DCAR_029997, DCAR_004387, DCAR_031066, DCAR_015626, DCAR_009189, DCAR_002942, DCAR_004353, DCAR_014532, DCAR_014880, DCAR_031834, DCAR_003428, DCAR_011897, DCAR_003889, DCAR_030552, DCAR_031614, DCAR_031615, DCAR_031633, DCAR_030010, DCAR_010583, DCAR_000190, DCAR_013890, DCAR_031693, DCAR_031499, DCAR_032216, DCAR_032307, DCAR_032393, DCAR_016547, DCAR_017390, DCAR_009407, DCAR_022373, DCAR_019920, DCAR_010735, DCAR_016574, DCAR_025479, DCAR_021244, DCAR_018522, DCAR_025643, DCAR_012660, DCAR_009957, DCAR_012397, DCAR_024293, DCAR_024391, DCAR_021792, DCAR_021937, DCAR_025726, DCAR_026165, DCAR_019146, DCAR_024746, DCAR_026293, DCAR_010796, DCAR_025477, DCAR_024012, DCAR_023050, DCAR_019056, DCAR_023457, DCAR_019161, DCAR_020475, DCAR_016094, DCAR_025737, DCAR_025464, DCAR_019981, DCAR_009259, DCAR_019568, DCAR_025665, DCAR_023369, DCAR_011066, DCAR_025480, DCAR_025688, DCAR_012010, DCAR_020484, DCAR_021202, DCAR_028193, DCAR_018557, DCAR_022846, DCAR_020072, DCAR_016174, DCAR_027448, DCAR_028362, DCAR_031299, DCAR_016314, DCAR_020505, DCAR_030592, DCAR_026482, DCAR_019243, DCAR_029125, DCAR_029458, DCAR_016723, DCAR_029749, DCAR_030015, DCAR_031115, DCAR_021662, DCAR_030026, DCAR_026443, DCAR_029736, DCAR_021836
4. a ubiquinone + succinate [in] => a ubiquinol + fumarate [in] (EC 1.3.5.1; SUCCINATE-DEHYDROGENASE-UBIQUINONE-RXN; location: inner membrane (sensu Gram-negative Bacteria))
   enzyme: succinate:quinone oxidoreductase, encoded by DCAR_026116, DCAR_031298

Genes (277): nad4, nad3, DCAR_032437, nad9, DCAR_032440, DCAR_032441, nad7, nad4L, nad6, DCAR_022566, DCAR_018446, DCAR_022973, DCAR_005908, DCAR_016383, DCAR_016635, ndhI, DCAR_006357, DCAR_017304, DCAR_007011, DCAR_019791, DCAR_008071, DCAR_013180, DCAR_011353, DCAR_015141, DCAR_032222, DCAR_012818, DCAR_004435, DCAR_004694, DCAR_013214, DCAR_001523, DCAR_014159, DCAR_004134, DCAR_013570, DCAR_029715, DCAR_002637, DCAR_010342, DCAR_004357, DCAR_001258, DCAR_031187, DCAR_004436, DCAR_012979, DCAR_023590, DCAR_023961, DCAR_025955, DCAR_010652, DCAR_022340, DCAR_025811, DCAR_016384, DCAR_022476, DCAR_025284, DCAR_022732, DCAR_031657, DCAR_019198, DCAR_020275, ndhK, ndhC, ndhB, ndhD, ndhG, ndhA, DCAR_027363, DCAR_028133, DCAR_027069, DCAR_031202, DCAR_028366, DCAR_022339, DCAR_030570, DCAR_018950, cob, DCAR_005653, DCAR_011045, DCAR_011303, DCAR_001595, DCAR_023806, DCAR_030643, DCAR_030771, DCAR_016570, DCAR_031019, DCAR_029940, DCAR_019827, DCAR_018831, DCAR_019206, DCAR_028894, DCAR_022878, DCAR_019926, cox3, cox2, cox1, DCAR_006192, DCAR_007248, DCAR_023136, DCAR_018807, DCAR_021197, DCAR_007971, DCAR_016744, DCAR_020125, DCAR_019654, DCAR_006567, DCAR_007423, DCAR_021898, DCAR_008177, DCAR_017461, DCAR_017834, DCAR_005049, DCAR_005947, DCAR_008658, DCAR_005200, DCAR_017708, DCAR_018027, DCAR_006834, DCAR_008452, DCAR_014012, DCAR_007489, DCAR_015649, DCAR_006705, DCAR_015683, DCAR_005949, DCAR_006939, DCAR_014583, DCAR_007334, DCAR_006349, DCAR_014605, DCAR_010404, DCAR_016048, DCAR_013182, DCAR_009284, DCAR_010949, DCAR_003471, DCAR_000944, DCAR_001397, DCAR_002563, DCAR_003841, DCAR_002229, DCAR_003637, DCAR_003689, DCAR_010671, DCAR_002590, DCAR_003094, DCAR_012236, DCAR_004414, DCAR_001096, DCAR_002083, DCAR_003020, DCAR_000719, DCAR_002592, DCAR_002699, DCAR_003185, DCAR_003192, DCAR_001204, DCAR_001793, DCAR_012842, DCAR_011068, DCAR_002968, DCAR_000757, DCAR_002957, DCAR_014430, DCAR_003419, DCAR_030147, DCAR_003062, DCAR_001108, DCAR_009597, DCAR_015987, DCAR_010208, DCAR_012938, DCAR_011095, DCAR_029945, DCAR_014498, DCAR_015199, DCAR_030711, DCAR_002991, DCAR_015755, DCAR_029294, DCAR_001446, DCAR_001911, DCAR_010898, DCAR_003017, DCAR_011245, DCAR_014471, DCAR_004618, DCAR_013398, DCAR_029997, DCAR_004387, DCAR_031066, DCAR_015626, DCAR_009189, DCAR_002942, DCAR_004353, DCAR_014532, DCAR_014880, DCAR_031834, DCAR_003428, DCAR_011897, DCAR_003889, DCAR_030552, DCAR_031614, DCAR_031615, DCAR_031633, DCAR_030010, DCAR_010583, DCAR_000190, DCAR_013890, DCAR_031693, DCAR_031499, DCAR_032216, DCAR_032307, DCAR_032393, DCAR_016547, DCAR_017390, DCAR_009407, DCAR_022373, DCAR_019920, DCAR_010735, DCAR_016574, DCAR_025479, DCAR_021244, DCAR_018522, DCAR_025643, DCAR_012660, DCAR_009957, DCAR_012397, DCAR_024293, DCAR_024391, DCAR_021792, DCAR_021937, DCAR_025726, DCAR_026165, DCAR_019146, DCAR_024746, DCAR_026293, DCAR_010796, DCAR_025477, DCAR_024012, DCAR_023050, DCAR_019056, DCAR_023457, DCAR_019161, DCAR_020475, DCAR_016094, DCAR_025737, DCAR_025464, DCAR_019981, DCAR_009259, DCAR_019568, DCAR_025665, DCAR_023369, DCAR_011066, DCAR_025480, DCAR_025688, DCAR_012010, DCAR_020484, DCAR_021202, DCAR_028193, DCAR_018557, DCAR_022846, DCAR_020072, DCAR_016174, DCAR_027448, DCAR_028362, DCAR_031299, DCAR_016314, DCAR_020505, DCAR_030592, DCAR_026482, DCAR_019243, DCAR_029125, DCAR_029458, DCAR_016723, DCAR_029749, DCAR_030015, DCAR_031115, DCAR_021662, DCAR_030026, DCAR_026443, DCAR_029736, DCAR_021836, DCAR_026116, DCAR_031298

Identifier: PWY-3781
Pathway class: Aerobic Respiration; Electron Transfer Chains
Evidence in the reference record: computational

Summary (from the reference record of this pathway):
NADH and FADH2 are formed in the glycolytic and TCA cycles. Each of these energy-rich molecules has a pair of electrons with high transfer potential. The free energy liberated during transfer of those electrons can be used for synthesizing ATP. This electron transfer is performed by a series of four large electron carriers complexes also known as complex I-IV (electron transport chain or respiratory chain), present in the inner mitochondrial membrane. These complexes facilitate the passage of electrons from lower to higher redox potentials. Of those complexes, complex I and II are involved in the oxidation of NADH and FADH2. The flow of electrons resulting from this oxidation causes protons to be pumped from the matrix side to the intermembrane space. This flow generates a proton-motive force composed of a pH gradient and a membrane potential. Those protons flow back into the matrix through various routes. Particularly, protons flow back through the ATP-synthesizing complex embedded in the mitochondrial membrane leading to the synthesis of ATP. Aerobic respiration combines the transport of electrons resulting from the oxidation of NADH and FADH2, paralleled with the creation of a proton gradient and accompanying membrane potential, leading to the synthesis of ATP.
